UMP biosynthesis via salvage pathway in Nocardioides jishulii

Class: Pyrimidine metabolism. Proteins placed by automatic annotation (unreviewed entries).

Sub-pathway: UMP from uracil
Step 1 of 1: uracil phosphoribosyltransferase (EC 2.4.2.9). Genes: upp (FC770_03335, A0A4U2YTM1)
  UMP + diphosphate = 5-phospho-alpha-D-ribose 1-diphosphate + uracil [RHEA:13017]
